Ether lipid metabolism - Alteromonas stellipolaris R10SW13
KEGG pathway aaw00565
Organism: Alteromonas stellipolaris R10SW13 (Prokaryotes > Bacteria > other Gammaproteobacteria > Alteromonas)
Genes are placed on KEGG's reference pathway by orthology. The organism may not use every step.
Class: Metabolism > Lipid metabolism

## Reactions
  O-1-Alk-1-enyl-2-acyl-sn-glycero-3-phosphoethanolamine => 1-(1-Alkenyl)-sn-glycero-3-phosphoethanolamine. O-1-Alk-1-enyl-2-acyl-sn-glycero-3-phosphoethanolamine + H2O <=> 1-(1-Alkenyl)-sn-glycero-3-phosphoethanolamine + Carboxylate (R07379, EC 3.1.1.4). Catalysed by phospholipase A1/A2: AVL56_13610; TAG lipase / steryl ester hydrolase / phospholipase A2 / LPA acyltransferase: AVL56_12730.
  O-1-Alk-1-enyl-2-acyl-sn-glycero-3-phosphoethanolamine => 2-Acyl-1-(1-alkenyl)-sn-glycero-3-phosphate. O-1-Alk-1-enyl-2-acyl-sn-glycero-3-phosphoethanolamine + H2O <=> 2-Acyl-1-(1-alkenyl)-sn-glycero-3-phosphate + Ethanolamine (R07385, EC 3.1.4.4). Catalysed by phospholipase D1/2: AVL56_16480.
  1-Radyl-2-acyl-sn-glycero-3-phosphocholine => 1-Organyl-2-lyso-sn-glycero-3-phosphocholine. 1-Radyl-2-acyl-sn-glycero-3-phosphocholine + H2O <=> 1-Organyl-2-lyso-sn-glycero-3-phosphocholine + Carboxylate (R07387, EC 3.1.1.4). Catalysed by phospholipase A1/A2: AVL56_13610; TAG lipase / steryl ester hydrolase / phospholipase A2 / LPA acyltransferase: AVL56_12730.
